Organism: Trochodendron aralioides
Source: MapMan bin assignment (PLAZA 5.0)

Genes assigned to this bin (4):
TAR624G0553 TAR627G0219 TAR369G1065 TAR636G0635

MapMan bin: Protein biosynthesis > ribosome biogenesis > small ribosomal subunit (SSU) > SSU proteome > component RPS26
Identifier: 17.1.3.1.27
Parent bin: Protein biosynthesis > ribosome biogenesis > small ribosomal subunit (SSU) > SSU proteome
